IMP biosynthesis via de novo pathway in Arsenicitalea aurantiaca

Class: Purine metabolism. Proteins placed by automatic annotation (unreviewed entries).

Sub-pathway: IMP from 5-formamido-1-(5-phospho-D-ribosyl)imidazole-4-carboxamide
Step 1 of 1: IMP cyclohydrolase (EC 3.5.4.10); phosphoribosylaminoimidazolecarboxamide formyltransferase (EC 2.1.2.3). Genes: purH (EMQ25_14560, A0A433X5J9)
  IMP + H2O = 5-formamido-1-(5-phospho-D-ribosyl)imidazole-4-carboxamide [RHEA:18445]
  (6R)-10-formyltetrahydrofolate + 5-amino-1-(5-phospho-beta-D-ribosyl)imidazole-4-carboxamide = 5-formamido-1-(5-phospho-D-ribosyl)imidazole-4-carboxamide + (6S)-5,6,7,8-tetrahydrofolate [RHEA:22192]

Sub-pathway: N(1)-(5-phospho-D-ribosyl)glycinamide from 5-phospho-alpha-D-ribose 1-diphosphate
Step 1 of 2: amidophosphoribosyltransferase (EC 2.4.2.14). Genes: purF (EMQ25_16340, A0A433X3A4)
  5-phospho-beta-D-ribosylamine + L-glutamate + diphosphate = 5-phospho-alpha-D-ribose 1-diphosphate + L-glutamine + H2O [RHEA:14905]
Step 2 of 2: phosphoribosylamine--glycine ligase (EC 6.3.4.13). Genes: purD (EMQ25_10040, A0A433XAU8)
  5-phospho-beta-D-ribosylamine + glycine + ATP = N(1)-(5-phospho-beta-D-ribosyl)glycinamide + ADP + phosphate + H(+) [RHEA:17453]

Sub-pathway: N(2)-formyl-N(1)-(5-phospho-D-ribosyl)glycinamide from N(1)-(5-phospho-D-ribosyl)glycinamide (10-formyl THF route)
Step 1 of 1: phosphoribosylglycinamide formyltransferase 1 (EC 2.1.2.2). Genes: purN (EMQ25_06630, A0A433XFG8)
  N(1)-(5-phospho-beta-D-ribosyl)glycinamide + (6R)-10-formyltetrahydrofolate = N(2)-formyl-N(1)-(5-phospho-beta-D-ribosyl)glycinamide + (6S)-5,6,7,8-tetrahydrofolate + H(+) [RHEA:15053]

Sub-pathway: 5-amino-1-(5-phospho-D-ribosyl)imidazole from N(2)-formyl-N(1)-(5-phospho-D-ribosyl)glycinamide
Step 1 of 2: phosphoribosylformylglycinamidine synthase (EC 6.3.5.3). Genes: purS (EMQ25_08150, A0A433XG92), purL (EMQ25_08170, A0A433XGA3)
  N(2)-formyl-N(1)-(5-phospho-beta-D-ribosyl)glycinamide + L-glutamine + ATP + H2O = 2-formamido-N(1)-(5-O-phospho-beta-D-ribosyl)acetamidine + L-glutamate + ADP + phosphate + H(+) [RHEA:17129]
Step 1 of 2: phosphoribosylformylglycinamidine synthase (EC 6.3.5.3); glutaminase (EC 3.5.1.2). Genes: purQ (EMQ25_08160, A0A433XGL8)
  N(2)-formyl-N(1)-(5-phospho-beta-D-ribosyl)glycinamide + L-glutamine + ATP + H2O = 2-formamido-N(1)-(5-O-phospho-beta-D-ribosyl)acetamidine + L-glutamate + ADP + phosphate + H(+) [RHEA:17129]
  L-glutamine + H2O = L-glutamate + NH4(+) [RHEA:15889]
Step 2 of 2: phosphoribosylformylglycinamidine cyclo-ligase (EC 6.3.3.1). Genes: purM (EMQ25_06635, A0A433XFE6)
  2-formamido-N(1)-(5-O-phospho-beta-D-ribosyl)acetamidine + ATP = 5-amino-1-(5-phospho-beta-D-ribosyl)imidazole + ADP + phosphate + H(+) [RHEA:23032]

Sub-pathway: 5-amino-1-(5-phospho-D-ribosyl)imidazole-4-carboxylate from 5-amino-1-(5-phospho-D-ribosyl)imidazole (N5-CAIR route)
Step 1 of 2: 5-(carboxyamino)imidazole ribonucleotide synthase (EC 6.3.4.18). Genes: purK (EMQ25_01285, A0A433XKM3)
  5-amino-1-(5-phospho-beta-D-ribosyl)imidazole + hydrogencarbonate + ATP = 5-carboxyamino-1-(5-phospho-D-ribosyl)imidazole + ADP + phosphate + 2 H(+) [RHEA:19317]
Step 2 of 2: 5-(carboxyamino)imidazole ribonucleotide mutase (EC 5.4.99.18). Genes: purE (EMQ25_01290, A0A433XKL9)
  5-carboxyamino-1-(5-phospho-D-ribosyl)imidazole + H(+) = 5-amino-1-(5-phospho-D-ribosyl)imidazole-4-carboxylate [RHEA:13193]

Sub-pathway: 5-amino-1-(5-phospho-D-ribosyl)imidazole-4-carboxamide from 5-amino-1-(5-phospho-D-ribosyl)imidazole-4-carboxylate
Step 1 of 2: phosphoribosylaminoimidazolesuccinocarboxamide synthase (EC 6.3.2.6). Genes: purC (EMQ25_08145, A0A433XG78)
  5-amino-1-(5-phospho-D-ribosyl)imidazole-4-carboxylate + L-aspartate + ATP = (2S)-2-[5-amino-1-(5-phospho-beta-D-ribosyl)imidazole-4-carboxamido]succinate + ADP + phosphate + 2 H(+) [RHEA:22628]
Step 2 of 2: adenylosuccinate lyase (EC 4.3.2.2). Genes: EMQ25_08095 (A0A433XG69)
  (2S)-2-[5-amino-1-(5-phospho-beta-D-ribosyl)imidazole-4-carboxamido]succinate = 5-amino-1-(5-phospho-beta-D-ribosyl)imidazole-4-carboxamide + fumarate [RHEA:23920]
  N(6)-(1,2-dicarboxyethyl)-AMP = fumarate + AMP [RHEA:16853]

Sub-pathway: formate from 10-formyl-5,6,7,8-tetrahydrofolate
Step 1 of 1: formyltetrahydrofolate deformylase (EC 3.5.1.10). Genes: purU (EMQ25_14245, A0A433X5D9)
  (6R)-10-formyltetrahydrofolate + H2O = (6S)-5,6,7,8-tetrahydrofolate + formate + H(+) [RHEA:19833]
